GMP biosynthesis in Pustulibacterium marinum

Class: Purine metabolism. Proteins placed by automatic annotation (unreviewed entries).

Sub-pathway: GMP from XMP (L-Gln route)
Step 1 of 1: GMP synthase (glutamine-hydrolyzing) (EC 6.3.5.2). Genes: guaA (SAMN05216480_103227, A0A1I7G6S3)
  XMP + L-glutamine + ATP + H2O = GMP + L-glutamate + AMP + diphosphate + 2 H(+) [RHEA:11680]
